Exchange and demand reactions in Asaia bogorensis NBRC 16594
Subsystem of EMBL GEMs Asaia bogorensis NBRC 16594, a genome-scale metabolic model of Asaia bogorensis NBRC 16594. It holds 166 reactions.

Boundary reactions, extracellular space, both ways: D-Glucose; H2O; H+; 2-Phosphoglycolate; D-Glycerate 2-phosphate; L-Leucine; 3 Hydroxyphenylacetic acid; L-alanine-D-glutamate-meso-2,6-diaminoheptanedioate; 3-Phospho-D-glycerate; 4-Hydroxybenzaldehyde; 4-Hydroxybenzoate; 4-Hydroxy-L-threonine; Chloride; L-alanine-D-glutamate-meso-2,6-diaminoheptanedioate-D-alanine; 5-Methylthio-D-ribose; L-Arabinose; L Arabinitol; 4-Aminobutanoate; Acetaldehyde; Acetate; N-Acetylmuramate; Cis-Aconitate; Phosphate; Adenosine; Ammonium; 2-Oxoglutarate; L-Malate; D-Alanyl-D-alanine; L-Asparagine; L-Arginine; Allantoin; N-Acetyl-D-glucosamine(anhydrous)N-Acetylmuramic acid; D Arabinose; Fe3+; L-Lysine; Ornithine; L-Aspartate; L-Phenylalanine; Potassium; L-Proline; Beta-Alanine; Cellobiose; Methanol; R R 2 3 Butanediol; Butanol; Butanesulfonate; Butanesulfonate; Butyrate (n-C4:0); Benzoate; Calcium; Citrate; Magnesium; Mn2+; Co2+; Zinc; Succinate; CO2; Cu2+; O2; L-Glutamate; Cytidine; Diacetyl; Deoxyadenosine; Deoxycytidine; Dihydroxyacetone; Deoxyribose; Deoxyuridine; 1-deoxy-D-xylulose; D-Galacturonate; Ethanolamine; Ethanesulfonate; Ethanesulfonate; Ethanol; H2; Fe2+; Enterochelin; Formamide; D-Fructose; Fumarate; Sn-Glycero-3-phosphocholine; Glycerophosphoglycerol; Sn-Glycero-3-phospho-1-inositol; D-Galactose; Beta D-Galactose; Reduced glutathione; D-Gluconate; D-Glucuronate 1-phosphate; D-Glucuronate; Beta-1,3/1,4-glucan (Barley, n=6, Glc beta1->3,4 Glc); Beta-1,3/1,4-glucan (Barley, n=4, Glc beta1->3,4 Glc); D-Glyceraldehyde; Glycine betaine; Glycerol; 4-Amino-4-deoxy-L-arabinose modified core oligosaccharide lipid A (G. metallireducens, variant 1); Guanosine; Oxidized glutathione; Hydrogen peroxide; Guanine; L-gulonate; Carbonic acid; Hydrogen sulfide; Hexanesulfonate; L-Histidine; 4-Hydroxyphenylacetate; 3-(3-hydroxy-phenyl)propionate; Hypoxanthine; Taurine; Isocitrate; Indole 3 acetaldehyde; L-Idonate; L-Isoleucine; Myo-Inositol; Isethionic acid; Isethionate; KDO(2)-lipid IV(A); L-Lactate; Laminaribiose; Maltoheptaose; Maltohexaose; Melibiose; L-Methionine; Methanesulfonate; Nitrite; Nitrate; Nitric oxide; Uridine; Oxaloacetate; Undecaprenyl diphosphate galactose-rhamnose-mannose-abequose-acetyl; Orotate; Phenylacetaldehyde; Phenylacetic acid; Phthiocerol dimycocerosate A (Mtb); Pyridoxamine; Pyruvate; Quinate; Sulfate; L-Tyrosine; L-Valine; Raffinose; Ribitol; Spermidine; Urea; D-Ribose; Salmochelin-S4; D-Sorbitol; Shikimate; Sulfur; Sucrose; Sulfoacetate; Sulfoacetate.

Boundary reactions, extracellular space, both ways: Tetrathionate; Thymidine; Toluene; Trehalose; Thiosulfate; Xanthosine; Xylotriose; D-Xylose; Xylobiose; L-Xylulose.

Boundary reactions, cytosol, leaves the system: P-Cresol; 4-Hydroxy-benzyl alcohol; 5'-deoxyribose; Heme O; Lipoate (protein bound); Siroheme.